Organism: Iodidimonas gelatinilytica. Proteins placed by automatic annotation (unreviewed entries).

Sub-pathway: L-alanine and anthranilate from L-kynurenine
Step 1 of 1: kynureninase (EC 3.7.1.3). Genes: kynU (JCM17845_04500, A0A5A7MVG7)
  L-kynurenine + H2O = anthranilate + L-alanine + H(+) [RHEA:16813]
  3-hydroxy-L-kynurenine + H2O = 3-hydroxyanthranilate + L-alanine + H(+) [RHEA:25143]

Pathway: L-kynurenine degradation (amino-acid degradation) in Iodidimonas gelatinilytica.
